One subsystem of Gut microbiome atlas model msp_1032, a genome-scale metabolic model of unclassified Clostridiales 6 (metagenomic species pangenome msp_1032): 7 reactions.
The model file names no subsystems; reactions are grouped by the subsystem or pathway that their identifiers have in BiGG, VMH, KEGG or MetaCyc, so a group may be only a fragment of its pathway.

1. ATP:4-amino-5-hydroxymethyl-2-methylpyrimidine 5-phosphotransferase, EC 2.7.1.49
   ATP + Toxopyrimidine -> ADP + 4-Amino-5-phosphomethyl-2-methylpyrimidine  (cytosol)

2. ATP:4-amino-2-methyl-5-phosphomethylpyrimidine phosphotransferase, EC 2.7.4.7
   ATP + 4-Amino-5-phosphomethyl-2-methylpyrimidine <-> ADP + 4-Amino-2-methyl-5-diphosphomethylpyrimidine  (cytosol)

3. 2-Methyl-4-amino-5-hydroxymethylpyrimidine-diphosphate:4-methyl-5-, EC 2.5.1.3
   H+ + 4-Methyl-5--2-phosphoethyl-thiazole + 4-Amino-2-methyl-5-diphosphomethylpyrimidine <-> PPi + Thiamine phosphate  (cytosol)

4. thiamin phosphatase, extracellular, EC 3.1.3.-, 3.1.3.2
   H2O + Thiamine phosphate -> Phosphate + H+ + Thiamin  (cytosol)

5. ATP:thiamin pyrophosphotransferase, EC 2.7.6.2
   ATP + Thiamin -> AMP + TPP  (cytosol)

6. Thiamin diphosphate phosphohydrolase, EC 3.6.1.15
   H2O + TPP -> Phosphate + H+ + Thiamine phosphate  (cytosol)

7. ATP:4-methyl-5-(2-hydroxyethyl)-thiazole 2-phosphotransferase, EC 2.7.1.50
   ATP + 4-Methyl-5--2-hydroxyethyl-thiazole -> ADP + 4-Methyl-5--2-phosphoethyl-thiazole  (cytosol)

Subsystem: Thiamine metabolism